Protein neddylation in Tolypocladium ophioglossoides CBS 100239

Class: Protein modification. Proteins placed by automatic annotation (unreviewed entries).

Other members. Genes: TOPH_04196 (A0A0L0NC99), TOPH_00258 (A0A0L0NLU0)
